Organism: Magnolia biondii
Source: MapMan bin assignment (PLAZA 5.0)

Hydroxylase activities (5):
MBI04_g18152_MAGBIO, MBI04_g41503_MAGBIO, MBI07_g26349_MAGBIO, MBI10_g09189_MAGBIO, MBI11_g24495_MAGBIO

Violaxanthin de-epoxidase (1):
MBI11_g07442_MAGBIO

Zeaxanthin epoxidase (2):
MBI01_g33890_MAGBIO, MBI03_g13473_MAGBIO

Neoxanthin cofactor (1):
MBI11_g11870_MAGBIO

MapMan bin: Secondary metabolism > terpenoids > carotenoid biosynthesis > xanthophylls
Identifier: 9.1.6.2
Parent bin: Secondary metabolism > terpenoids > carotenoid biosynthesis
Child terms with annotated genes: Secondary metabolism > terpenoids > carotenoid biosynthesis > xanthophylls > carotenoid hydroxylase activities (5); Secondary metabolism > terpenoids > carotenoid biosynthesis > xanthophylls > violaxanthin de-epoxidase (VDE) (1); Secondary metabolism > terpenoids > carotenoid biosynthesis > xanthophylls > zeaxanthin epoxidase (ZEP) (2); Secondary metabolism > terpenoids > carotenoid biosynthesis > xanthophylls > neoxanthin biosynthesis cofactor (NXD1) (1)
